One subsystem of EMBL GEMs Streptomyces ossamyceticus NRRL B 3822, a genome-scale metabolic model of Streptomyces ossamyceticus NRRL B 3822: 5 reactions and 4 genes.
The model file names no subsystems; reactions are grouped by the subsystem or pathway that their identifiers have in BiGG, VMH, KEGG or MetaCyc, so a group may be only a fragment of its pathway.

1. FMNH2 dependent monooxygenase
   Reduced FMN + O2 + Taurine => Aminoacetaldehyde + FMN + H+ + H2O + Sulfite  (cytosol)
   Genes: WP_055512935.1

2. Aminoacetaldehyde oxidation
   Aminoacetaldehyde + H2O + NAD+ => Glycine + 2 H+ + NADH  (cytosol)
   Genes: WP_055524001.1

3. Sulfite reductase (NADPH2), EC 1.8.1.2
   5 H+ + 3 NADPH + Sulfite => 3 H2O + Hydrogen sulfide + 3 NADP+  (cytosol)

4. MSHAMID
   H2O + Bimane conjugated mycothiol (mtb) => 1D-myo-inositol 2-deoxy-D-glucopyranoside + Acetyl-cystine-bimane  (cytosol)
   Genes: WP_055520862.1

5. Mycothiol synthase
   Acetyl-CoA + Cys-1D-myo-inositol 2-deoxy-D-glucopyranoside => CoA + Mycothiol (reduced)  (cytosol)
   Genes: WP_055521821.1

Subsystem: Sulfur metabolism